DNA replication in Oesophagostomum dentatum

Class: Genetic information processing. Proteins placed by automatic annotation (unreviewed entries).

Member: ribonucleoside-diphosphate reductase (EC 1.17.4.1). Genes: OESDEN_17280 (A0A0B1SII0)
  a 2'-deoxyribonucleoside 5'-diphosphate + [thioredoxin]-disulfide + H2O = a ribonucleoside 5'-diphosphate + [thioredoxin]-dithiol [RHEA:23252]
